4 hydroxyphenylacetate catabolism in Desulfovibrio frigidus DSM 17176
Subsystem of EMBL GEMs Desulfovibrio frigidus DSM 17176, a genome-scale metabolic model of Desulfovibrio frigidus DSM 17176. It holds 5 reactions and 1 gene.
The model file names no subsystems; reactions are grouped by the subsystem or pathway that their identifiers have in BiGG, VMH, KEGG or MetaCyc, so a group may be only a fragment of its pathway.

1. 4 hydroxyphenylacetate 3 monooxygenase FADH2 (4HOXPACMOF), EC 1.14.14.9
   Flavin adenine dinucleotide reduced + O2 + 4-Hydroxyphenylacetate => Flavin adenine dinucleotide oxidized + H2O + 3-4-Dihydroxyphenylacetate  (cytosol)

2. 3 4 dihydroxyphenylacetate 2 3 dioxygenase (DHPDO), EC 1.13.11.15
   O2 + 3-4-Dihydroxyphenylacetate => H+ + 2-Hydroxy-5-carboxymethylmuconate-Semialdehyde  (cytosol)

3. 4 carboxy 2 hydroxymuconate 6 semialdehyde dehydrogenase (CMCMSAD), EC 1.2.1.60
   H2O + Nicotinamide adenine dinucleotide + 2-Hydroxy-5-carboxymethylmuconate-Semialdehyde => 2 H+ + Nicotinamide adenine dinucleotide - reduced + 5-Carboxymethyl-2-hydroxymuconate  (cytosol)

4. 5 carboxymethyl 2 hydroxymuconate delta isomerase (CMHMI), EC 5.3.3.10
   5-Carboxymethyl-2-hydroxymuconate => 5-Carboxy-2-oxohept-3-enedioate  (cytosol)

5. 5 carboxy 2 oxohept 3 enedioate decarboxylation (OPTCCL)
   H+ + 5-Carboxy-2-oxohept-3-enedioate => CO2 + 2-Hydroxyhepta-2-4-dienedioate  (cytosol)
   Genes: WP_031479553.1